Organism: Methanosphaera cuniculi. Proteins placed by automatic annotation (unreviewed entries).

Sub-pathway: 5-phospho-alpha-D-ribose 1-diphosphate from D-ribose 5-phosphate (route I)
Step 1 of 1: ribose-phosphate diphosphokinase (EC 2.7.6.1). Genes: prs (ASJ82_06435, A0A2A2HBB4)
  D-ribose 5-phosphate + ATP = 5-phospho-alpha-D-ribose 1-diphosphate + AMP + H(+) [RHEA:15609]

Pathway: 5-phospho-alpha-D-ribose 1-diphosphate biosynthesis (metabolic intermediate biosynthesis) in Methanosphaera cuniculi.
